Clusters of the STRING functional association network
Organism: Capsella rubella

Nucleosome core, and Zinc finger, CCCH-type, TRM13: R0EUR3_9BRAS, R0EYY9_9BRAS, R0FEJ1_9BRAS, R0FHV8_9BRAS, R0FI74_9BRAS, R0FQT4_9BRAS, R0FTF9_9BRAS, R0FV72_9BRAS, R0GG72_9BRAS, R0GJT4_9BRAS, R0GL86_9BRAS, R0GMF8_9BRAS, R0HLR7_9BRAS, R0HLX7_9BRAS, R0HRG6_9BRAS, R0IDN1_9BRAS, R0IHK8_9BRAS
Nucleosome core, and Plus-3 domain: R0EUR3_9BRAS, R0EYY9_9BRAS, R0FHV8_9BRAS, R0FQT4_9BRAS, R0FTF9_9BRAS, R0GJT4_9BRAS, R0GL86_9BRAS, R0GMF8_9BRAS, R0HLR7_9BRAS, R0IDN1_9BRAS, R0IHK8_9BRAS
Mixed, incl. Histone H4, and Plus-3 domain: R0EUR3_9BRAS, R0FTF9_9BRAS, R0GMF8_9BRAS, R0IDN1_9BRAS, R0IHK8_9BRAS
Histone H2A conserved site, and NAP-like superfamily: R0EXY9_9BRAS, R0EY06_9BRAS, R0G7T0_9BRAS, R0GRR9_9BRAS, R0I0B4_9BRAS, R0I2X3_9BRAS
Mixed, incl. Cysteine-rich motif following a subset of SET domains, and Histone H3/CENP-A: R0F5Q7_9BRAS, R0FUD4_9BRAS, R0GD72_9BRAS, R0GGN9_9BRAS, R0GM59_9BRAS, R0GSE7_9BRAS, R0GT65_9BRAS, R0GTI1_9BRAS, R0GV99_9BRAS, R0GVC6_9BRAS, R0GVL9_9BRAS, R0GZ62_9BRAS, R0H7Y4_9BRAS, R0H9A1_9BRAS, R0HWP9_9BRAS, R0HXN1_9BRAS, R0HYX4_9BRAS, R0I2C6_9BRAS, R0IBZ4_9BRAS, R0IJK8_9BRAS, R0IJW8_9BRAS
Mixed, incl. Set1C/COMPASS complex, and Histone H3/CENP-A: R0F5Q7_9BRAS, R0FUD4_9BRAS, R0GGN9_9BRAS, R0GM59_9BRAS, R0GT65_9BRAS, R0GTI1_9BRAS, R0GVC6_9BRAS, R0H9A1_9BRAS, R0HWP9_9BRAS, R0HXN1_9BRAS, R0IBZ4_9BRAS, R0IJK8_9BRAS
Mixed, incl. ATX1/2, PHD domain, and Domain in SPla and the RYanodine Receptor.: R0F5Q7_9BRAS, R0FUD4_9BRAS, R0GM59_9BRAS, R0GVC6_9BRAS, R0HXN1_9BRAS
AWS domain, and Histone H3-K27 demethylation: R0GD72_9BRAS, R0GSE7_9BRAS, R0GV99_9BRAS, R0GZ62_9BRAS, R0IJW8_9BRAS
Mixed, incl. Regulation of gene expression by genomic imprinting, and PRC1 complex: R0F0Q8_9BRAS, R0F1Q4_9BRAS, R0FD64_9BRAS, R0FFP1_9BRAS, R0FUY7_9BRAS, R0FZQ6_9BRAS, R0G016_9BRAS, R0G2I8_9BRAS, R0GI22_9BRAS, R0GLL7_9BRAS, R0GQP7_9BRAS, R0GS99_9BRAS, R0GSJ2_9BRAS, R0GTD2_9BRAS, R0H6Y6_9BRAS, R0HEZ5_9BRAS, R0I395_9BRAS, R0IGU5_9BRAS, R0ISF0_9BRAS
Regulation of gene expression by genomic imprinting, and PRC1 complex: R0F0Q8_9BRAS, R0F1Q4_9BRAS, R0FD64_9BRAS, R0FFP1_9BRAS, R0FZQ6_9BRAS, R0G016_9BRAS, R0GI22_9BRAS, R0GLL7_9BRAS, R0GS99_9BRAS, R0GSJ2_9BRAS, R0GTD2_9BRAS, R0H6Y6_9BRAS, R0HEZ5_9BRAS, R0I395_9BRAS
Chromatin silencing complex, and Polycomb protein, VEFS-Box: R0F0Q8_9BRAS, R0F1Q4_9BRAS, R0FD64_9BRAS, R0FZQ6_9BRAS, R0GI22_9BRAS, R0I395_9BRAS
Mixed, incl. Histone methyltransferase activity (H3-K36 specific), and SET domain: R0GKX2_9BRAS, R0GV54_9BRAS, R0HBD7_9BRAS, R0HK62_9BRAS, R0HLI5_9BRAS, R0HM17_9BRAS, R0HY02_9BRAS
Mixed, incl. DNA replication-dependent chromatin assembly, and Histone H4: R0EVW8_9BRAS, R0FN50_9BRAS, R0FQR2_9BRAS, R0FT60_9BRAS, R0GLW4_9BRAS, R0GWB8_9BRAS, R0GWI6_9BRAS, R0HV75_9BRAS
Histone H3-K4 methylation: R0FQJ4_9BRAS, R0GN18_9BRAS, R0GNG3_9BRAS, R0H875_9BRAS, R0ILT3_9BRAS
Histone deacetylation, and Paired amphipathic helix repeat: R0EYM2_9BRAS, R0F3V5_9BRAS, R0F5X2_9BRAS, R0F8D0_9BRAS, R0F9L8_9BRAS, R0FDJ2_9BRAS, R0FIZ3_9BRAS, R0FLY5_9BRAS, R0FTC5_9BRAS, R0FVQ3_9BRAS, R0FYI5_9BRAS, R0G287_9BRAS, R0G3M8_9BRAS, R0G751_9BRAS, R0GG63_9BRAS, R0GGF4_9BRAS, R0GJ07_9BRAS, R0GL87_9BRAS, R0GLA9_9BRAS, R0GMT1_9BRAS, R0GNH8_9BRAS, R0GPT9_9BRAS, R0GRP6_9BRAS, R0GSJ4_9BRAS, R0GT82_9BRAS, R0GVU5_9BRAS, R0GW15_9BRAS, R0GWD3_9BRAS, R0GYT3_9BRAS, R0HAB1_9BRAS, R0HBG4_9BRAS, R0HC17_9BRAS, R0HJH2_9BRAS, R0HJN3_9BRAS, R0I2E7_9BRAS, R0I4U6_9BRAS, R0I7N1_9BRAS, R0I8P3_9BRAS, R0I8R9_9BRAS, R0I920_9BRAS, R0ID51_9BRAS, R0IJW4_9BRAS, R0IL27_9BRAS, R0IL55_9BRAS
Mixed, incl. Histone deacetylation, and Paired amphipathic helix repeat: R0EYM2_9BRAS, R0F3V5_9BRAS, R0F5X2_9BRAS, R0F8D0_9BRAS, R0F9L8_9BRAS, R0FDJ2_9BRAS, R0FLY5_9BRAS, R0FTC5_9BRAS, R0FVQ3_9BRAS, R0FYI5_9BRAS, R0G287_9BRAS, R0G3M8_9BRAS, R0G751_9BRAS, R0GG63_9BRAS, R0GJ07_9BRAS, R0GL87_9BRAS, R0GLA9_9BRAS, R0GMT1_9BRAS, R0GNH8_9BRAS, R0GPT9_9BRAS, R0GRP6_9BRAS, R0GT82_9BRAS, R0GVU5_9BRAS, R0GW15_9BRAS, R0GWD3_9BRAS, R0GYT3_9BRAS, R0HAB1_9BRAS, R0HBG4_9BRAS, R0HC17_9BRAS, R0HJH2_9BRAS, R0HJN3_9BRAS, R0I2E7_9BRAS, R0I7N1_9BRAS, R0I8P3_9BRAS, R0I8R9_9BRAS, R0I920_9BRAS, R0ID51_9BRAS, R0IL27_9BRAS, R0IL55_9BRAS
Mixed, incl. Histone deacetylation, and Pathogenesis-related homeodomain protein, PHD finger: R0EYM2_9BRAS, R0F3V5_9BRAS, R0F5X2_9BRAS, R0F8D0_9BRAS, R0F9L8_9BRAS, R0FDJ2_9BRAS, R0FTC5_9BRAS, R0FVQ3_9BRAS, R0FYI5_9BRAS, R0G287_9BRAS, R0G3M8_9BRAS, R0G751_9BRAS, R0GJ07_9BRAS, R0GL87_9BRAS, R0GLA9_9BRAS, R0GMT1_9BRAS, R0GNH8_9BRAS, R0GPT9_9BRAS, R0GRP6_9BRAS, R0GT82_9BRAS, R0GVU5_9BRAS, R0GW15_9BRAS, R0GWD3_9BRAS, R0HAB1_9BRAS, R0HBG4_9BRAS, R0HC17_9BRAS, R0HJH2_9BRAS, R0HJN3_9BRAS, R0I2E7_9BRAS, R0I7N1_9BRAS, R0I8P3_9BRAS, R0I8R9_9BRAS, R0IL27_9BRAS, R0IL55_9BRAS
Mixed, incl. Histone deacetylation, and Pathogenesis-related homeodomain protein, PHD finger: R0EYM2_9BRAS, R0F3V5_9BRAS, R0F5X2_9BRAS, R0F8D0_9BRAS, R0FDJ2_9BRAS, R0FTC5_9BRAS, R0FVQ3_9BRAS, R0G287_9BRAS, R0G3M8_9BRAS, R0G751_9BRAS, R0GJ07_9BRAS, R0GL87_9BRAS, R0GLA9_9BRAS, R0GNH8_9BRAS, R0GPT9_9BRAS, R0GRP6_9BRAS, R0GT82_9BRAS, R0GVU5_9BRAS, R0GW15_9BRAS, R0GWD3_9BRAS, R0HAB1_9BRAS, R0HC17_9BRAS, R0HJH2_9BRAS, R0HJN3_9BRAS, R0I2E7_9BRAS, R0I8P3_9BRAS, R0I8R9_9BRAS, R0IL27_9BRAS, R0IL55_9BRAS
Mixed, incl. Histone deacetylase family, and Pathogenesis-related homeodomain protein, PHD finger: R0EYM2_9BRAS, R0F3V5_9BRAS, R0F5X2_9BRAS, R0F8D0_9BRAS, R0FDJ2_9BRAS, R0FTC5_9BRAS, R0FVQ3_9BRAS, R0G287_9BRAS, R0G3M8_9BRAS, R0GJ07_9BRAS, R0GL87_9BRAS, R0GLA9_9BRAS, R0GNH8_9BRAS, R0GPT9_9BRAS, R0GRP6_9BRAS, R0GVU5_9BRAS, R0HAB1_9BRAS, R0HJH2_9BRAS, R0HJN3_9BRAS, R0I8P3_9BRAS, R0I8R9_9BRAS, R0IL55_9BRAS
Mixed, incl. Histone deacetylase family, and Pathogenesis-related homeodomain protein, PHD finger: R0EYM2_9BRAS, R0F3V5_9BRAS, R0F5X2_9BRAS, R0F8D0_9BRAS, R0FTC5_9BRAS, R0FVQ3_9BRAS, R0G287_9BRAS, R0G3M8_9BRAS, R0GL87_9BRAS, R0GNH8_9BRAS, R0GRP6_9BRAS, R0GVU5_9BRAS, R0HAB1_9BRAS, R0HJH2_9BRAS, R0I8P3_9BRAS, R0I8R9_9BRAS, R0IL55_9BRAS
Mixed, incl. Histone deacetylase family, and Pathogenesis-related homeodomain protein, PHD finger: R0F3V5_9BRAS, R0F5X2_9BRAS, R0F8D0_9BRAS, R0FTC5_9BRAS, R0FVQ3_9BRAS, R0G287_9BRAS, R0GL87_9BRAS, R0GNH8_9BRAS, R0GVU5_9BRAS, R0HJH2_9BRAS, R0I8P3_9BRAS, R0IL55_9BRAS
Mixed, incl. Pathogenesis-related homeodomain protein, PHD finger, and INO80 complex, subunit Ies2: R0FTC5_9BRAS, R0FVQ3_9BRAS, R0G287_9BRAS, R0GNH8_9BRAS, R0GVU5_9BRAS
Response to diterpene, and Histone deacetylase family: R0EYM2_9BRAS, R0G3M8_9BRAS, R0GRP6_9BRAS, R0HAB1_9BRAS, R0I8R9_9BRAS
Mixed, incl. Histone H3-K9 deacetylation, and PX domain-containing protein EREX-like: R0FDJ2_9BRAS, R0GJ07_9BRAS, R0GLA9_9BRAS, R0GPT9_9BRAS, R0HJN3_9BRAS
Mixed, incl. Ribosomal protein L28e, and Ribosomal protein L4/L1e, eukaryotic/archaeal, conserved site: R0FEW2_9BRAS, R0G267_9BRAS, R0GXK4_9BRAS, R0H6F1_9BRAS, R0HNP1_9BRAS, R0IJI2_9BRAS
Sin3 complex, and Nucleoplasmin-like domain: R0G751_9BRAS, R0GT82_9BRAS, R0GW15_9BRAS, R0GWD3_9BRAS, R0HC17_9BRAS, R0I2E7_9BRAS
Mixed, incl. INO80-type complex, and ATP-dependent chromatin remodeler activity: R0ETD1_9BRAS, R0ETR9_9BRAS, R0ETY5_9BRAS, R0EUQ4_9BRAS, R0EZT8_9BRAS, R0F895_9BRAS, R0FAD0_9BRAS, R0FD55_9BRAS, R0FEJ5_9BRAS, R0FLS0_9BRAS, R0FTP4_9BRAS, R0G301_9BRAS, R0G5T4_9BRAS, R0G6F3_9BRAS, R0G7G4_9BRAS, R0GAS9_9BRAS, R0GCN4_9BRAS, R0GFR2_9BRAS, R0GKF2_9BRAS, R0GM13_9BRAS, R0GM21_9BRAS, R0GPV8_9BRAS, R0GQ15_9BRAS, R0GQ24_9BRAS, R0GQ63_9BRAS, R0GRH8_9BRAS, R0GRL8_9BRAS, R0GVI7_9BRAS, R0GZ23_9BRAS, R0GZ35_9BRAS, R0H2Q7_9BRAS, R0H4W8_9BRAS, R0H8C7_9BRAS, R0H8F9_9BRAS, R0H8R9_9BRAS, R0H941_9BRAS, R0HAG7_9BRAS, R0HAI2_9BRAS, R0HAZ1_9BRAS, R0HCK5_9BRAS, R0HJQ5_9BRAS, R0HQ13_9BRAS, R0HQJ6_9BRAS, R0HR49_9BRAS, R0HS05_9BRAS, R0HS19_9BRAS, R0HSF2_9BRAS, R0HVG3_9BRAS, R0HYC1_9BRAS, R0HZG5_9BRAS, R0I2B0_9BRAS, R0I2K1_9BRAS, R0I3F3_9BRAS, R0I4G8_9BRAS, R0I4I5_9BRAS, R0IC22_9BRAS, R0IDG5_9BRAS, R0IIC9_9BRAS, R0IKM9_9BRAS
Mixed, incl. INO80-type complex, and ATP-dependent chromatin remodeler activity: R0ETD1_9BRAS, R0ETY5_9BRAS, R0EUQ4_9BRAS, R0F895_9BRAS, R0FAD0_9BRAS, R0FD55_9BRAS, R0FEJ5_9BRAS, R0FLS0_9BRAS, R0FTP4_9BRAS, R0G301_9BRAS, R0G5T4_9BRAS, R0G6F3_9BRAS, R0G7G4_9BRAS, R0GAS9_9BRAS, R0GCN4_9BRAS, R0GFR2_9BRAS, R0GKF2_9BRAS, R0GM13_9BRAS, R0GM21_9BRAS, R0GQ15_9BRAS, R0GQ24_9BRAS, R0GQ63_9BRAS, R0GRH8_9BRAS, R0GRL8_9BRAS, R0GVI7_9BRAS, R0GZ23_9BRAS, R0GZ35_9BRAS, R0H4W8_9BRAS, R0H8C7_9BRAS, R0H8F9_9BRAS, R0H8R9_9BRAS, R0H941_9BRAS, R0HAI2_9BRAS, R0HAZ1_9BRAS, R0HCK5_9BRAS, R0HJQ5_9BRAS, R0HQ13_9BRAS, R0HQJ6_9BRAS, R0HR49_9BRAS, R0HS05_9BRAS, R0HS19_9BRAS, R0HSF2_9BRAS, R0HVG3_9BRAS, R0HYC1_9BRAS, R0HZG5_9BRAS, R0I2B0_9BRAS, R0I3F3_9BRAS, R0I4G8_9BRAS, R0I4I5_9BRAS, R0IC22_9BRAS, R0IDG5_9BRAS, R0IIC9_9BRAS, R0IKM9_9BRAS
Mixed, incl. INO80-type complex, and Histone H4-K5 acetylation: R0ETD1_9BRAS, R0ETY5_9BRAS, R0EUQ4_9BRAS, R0F895_9BRAS, R0FEJ5_9BRAS, R0FLS0_9BRAS, R0FTP4_9BRAS, R0G301_9BRAS, R0G5T4_9BRAS, R0G6F3_9BRAS, R0G7G4_9BRAS, R0GAS9_9BRAS, R0GFR2_9BRAS, R0GKF2_9BRAS, R0GM13_9BRAS, R0GM21_9BRAS, R0GQ24_9BRAS, R0GRH8_9BRAS, R0GRL8_9BRAS, R0GVI7_9BRAS, R0GZ23_9BRAS, R0GZ35_9BRAS, R0H8F9_9BRAS, R0H8R9_9BRAS, R0H941_9BRAS, R0HAI2_9BRAS, R0HJQ5_9BRAS, R0HQ13_9BRAS, R0HQJ6_9BRAS, R0HR49_9BRAS, R0HS05_9BRAS, R0HS19_9BRAS, R0HVG3_9BRAS, R0HYC1_9BRAS, R0HZG5_9BRAS, R0I3F3_9BRAS, R0I4G8_9BRAS, R0I4I5_9BRAS, R0IC22_9BRAS, R0IDG5_9BRAS, R0IKM9_9BRAS
Swr1 complex, and Histone H4-K5 acetylation: R0ETY5_9BRAS, R0G301_9BRAS, R0G7G4_9BRAS, R0GAS9_9BRAS, R0GFR2_9BRAS, R0GM13_9BRAS, R0GM21_9BRAS, R0GQ24_9BRAS, R0GRH8_9BRAS, R0GRL8_9BRAS, R0GZ23_9BRAS, R0GZ35_9BRAS, R0H941_9BRAS, R0HQ13_9BRAS, R0HQJ6_9BRAS, R0HR49_9BRAS, R0HS05_9BRAS, R0HS19_9BRAS, R0HZG5_9BRAS, R0I3F3_9BRAS, R0I4G8_9BRAS, R0I4I5_9BRAS
Swr1 complex, and YEATS family: R0ETY5_9BRAS, R0GM21_9BRAS, R0GRL8_9BRAS, R0GZ23_9BRAS, R0H941_9BRAS, R0HQ13_9BRAS, R0HQJ6_9BRAS, R0HS05_9BRAS, R0I3F3_9BRAS, R0I4G8_9BRAS, R0I4I5_9BRAS
Histone exchange: R0ETY5_9BRAS, R0GZ23_9BRAS, R0HQ13_9BRAS, R0I3F3_9BRAS, R0I4G8_9BRAS
NuA4 histone acetyltransferase complex, and MRG domain: R0G301_9BRAS, R0GAS9_9BRAS, R0GFR2_9BRAS, R0GM13_9BRAS, R0GQ24_9BRAS, R0GRH8_9BRAS, R0GZ35_9BRAS, R0HR49_9BRAS, R0HS19_9BRAS, R0HZG5_9BRAS
Mixed, incl. DAMP1, SANT/Myb-like domain, and Tra1, HEAT repeat ring region: R0G301_9BRAS, R0GM13_9BRAS, R0GQ24_9BRAS, R0GZ35_9BRAS, R0HR49_9BRAS
Ino80 complex, and HIRAN domain: R0EUQ4_9BRAS, R0F895_9BRAS, R0FEJ5_9BRAS, R0FLS0_9BRAS, R0GKF2_9BRAS, R0GVI7_9BRAS, R0H8F9_9BRAS, R0H8R9_9BRAS, R0HAI2_9BRAS, R0HJQ5_9BRAS, R0HVG3_9BRAS, R0HYC1_9BRAS, R0IC22_9BRAS, R0IDG5_9BRAS, R0IKM9_9BRAS
Ino80 complex: R0EUQ4_9BRAS, R0F895_9BRAS, R0FEJ5_9BRAS, R0FLS0_9BRAS, R0GKF2_9BRAS, R0GVI7_9BRAS, R0HJQ5_9BRAS, R0HYC1_9BRAS, R0IC22_9BRAS, R0IDG5_9BRAS
Ino80 complex: R0EUQ4_9BRAS, R0F895_9BRAS, R0FEJ5_9BRAS, R0FLS0_9BRAS, R0HJQ5_9BRAS
Mixed, incl. Sulfite exporter TauE/SafE, and SLIDE domain: R0FAD0_9BRAS, R0FD55_9BRAS, R0GCN4_9BRAS, R0GQ15_9BRAS, R0GQ63_9BRAS, R0H4W8_9BRAS, R0H8C7_9BRAS, R0HAZ1_9BRAS, R0HSF2_9BRAS, R0I2B0_9BRAS, R0IIC9_9BRAS
Mixed, incl. SLIDE domain, and Helicase conserved C-terminal domain: R0FAD0_9BRAS, R0FD55_9BRAS, R0H8C7_9BRAS, R0HAZ1_9BRAS, R0HSF2_9BRAS, R0I2B0_9BRAS
Sulfite exporter TauE/SafE, and Domain unknown function DUF295: R0GCN4_9BRAS, R0GQ15_9BRAS, R0GQ63_9BRAS, R0H4W8_9BRAS, R0IIC9_9BRAS
